# Ether lipid metabolism - Pseudomonas danubii JDS02PS016
KEGG pathway pdan00565
Organism: Pseudomonas danubii JDS02PS016
The steps and any description are KEGG's general ones. This genome's genes are matched to them by orthology.
Only part of this genome's gene assignments is listed here.
Class: Metabolism > Lipid metabolism

Reactions:
Acylglycerone phosphate => O-Alkylglycerone phosphate. Acylglycerone phosphate + Long-chain alcohol <=> O-Alkylglycerone phosphate + Long-chain acid anion (R04311, EC 2.5.1.26). Catalysed by alkyldihydroxyacetonephosphate synthase: PFZ56_22020.
